Photosynthesis > photophosphorylation > chlororespiration > NADH dehydrogenase-like (NDH) complex > assembly and maintenance > assembly factor (CRR42)
Hordeum vulgare, MapMan bin assignment (PLAZA 5.0)

Identifier: 1.1.8.1.6.9
Parent bin: Photosynthesis > photophosphorylation > chlororespiration > NADH dehydrogenase-like (NDH) complex > assembly and maintenance

Genes assigned to this bin (1):
- Horvu_MOREX_7H01G589500
